EMBL GEMs Massilia putida 6NM 7T: Glyoxylate Metabolism
Organism: Massilia putida 6NM 7T
5 reactions and 4 genes.
The model file names no subsystems; reactions are grouped by the subsystem or pathway that their identifiers have in BiGG, VMH, KEGG or MetaCyc, so a group may be only a fragment of its pathway.

1. Glyoxalate carboligase, EC 4.1.1.47
   2 Glyoxylate + H+ → 2-Hydroxy-3-oxopropanoate + CO2  (cytosol)
   Genes: WP_075791790.1

2. Glycerate kinase, EC 2.7.1.31
   ATP + (R)-Glycerate → 3-Phospho-D-glycerate + ADP + H+  (cytosol)
   Genes: WP_075796081.1

3. Glycolate dehydrogenase (NAD), EC 1.1.1.79
   Glyoxylate + H+ + NADH → Glycolate + NAD+  (cytosol)
   Genes: WP_075793846.1 or WP_075795070.1

4. Glycolate dehydrogenase (NADP), EC 1.1.1.79
   Glyoxylate + H+ + NADPH → Glycolate + NADP+  (cytosol)
   Genes: WP_075793846.1 or WP_075795070.1

5. OXACOAL, EC 6.2.1.8
   ATP + CoA + Oxalate → AMP + Oxalyl-CoA + Diphosphate  (cytosol)

Genes: WP_075791790.1, WP_075796081.1, WP_075793846.1, WP_075795070.1